Myo-inositol degradation into acetyl-CoA in Paenibacillus xylanilyticus

Class: Polyol metabolism. Proteins placed by automatic annotation (unreviewed entries).

Sub-pathway: acetyl-CoA from myo-inositol
Step 5 of 7: 5-dehydro-2-deoxygluconokinase (EC 2.7.1.92). Genes: iolC (HP552_04745, A0A7Y6BT62)
  5-dehydro-2-deoxy-D-gluconate + ATP = 6-phospho-5-dehydro-2-deoxy-D-gluconate + ADP + H(+) [RHEA:13497]
Step 7 of 7: methylmalonate-semialdehyde dehydrogenase (CoA acylating) (EC 1.2.1.27). Genes: iolA (HP552_04750, A0A7Y6BT65)
  2-methyl-3-oxopropanoate + NAD(+) + CoA + H2O = propanoyl-CoA + hydrogencarbonate + NADH + H(+) [RHEA:20804]
  3-oxopropanoate + NAD(+) + CoA + H2O = hydrogencarbonate + acetyl-CoA + NADH + H(+) [RHEA:76615]
